beta-Lactam resistance - Acidithiobacillus sulfuriphilus
KEGG pathway asuu01501
Organism: Acidithiobacillus sulfuriphilus (Prokaryotes > Bacteria > other Pseudomonadota > Acidithiobacillus)
Projected from a reference pathway through KEGG orthologs, so not all of it need apply to this organism.
Only part of this genome's gene assignments is listed here.
Class: Human Diseases > Drug resistance: antimicrobial

The beta-lactam antibiotics are the most widely used group of antibiotics, which exert their effect by interfering with the structural crosslinking of peptidoglycans in bacterial cell walls. Over the past decades, a rapid increase in the number of beta-lactam-resistant clinical isolates is observed. Bacterial resistance to beta-lactam antibiotics can be achieved by any of the following strategies: producing inactivating enzymes called beta-lactamases, altering the beta-lactam targets of penicillin-binding proteins (PBPs), reducing transport of beta-lactams into the periplasmic space via changes in porins, and using the mechanisms for exclusion of beta-lactams by way of efflux pumps. Resistance may result from intrinsic properties of organisms, through gene mutations, and through plasmid- and transposon-specified genes.

Interactions and regulation (reference wiring, genes placed by orthology)
- Key: -> activation, -| inhibition, => induced expression, =| repressed expression, --- binding, -+- dissociation, ..> indirect effect, -/- lost interaction, ... state change.
- beta-Lactam antibiotics -| EC580_009630 [mrcA]; mrdA

Genes
- nagZ (EC580_010310): beta-N-acetylhexosaminidase [K01207; EC 3.2.1.52]
- EC580_009630: PBP1A family penicillin-binding protein [K05366; EC 2.4.99.28, 3.4.16.4]
- mrdA (EC580_002445): penicillin-binding protein 2 [K05515; EC 3.4.16.4]
- mrdA (EC580_004120): penicillin-binding protein 2 [K05515; EC 3.4.16.4]
